Organism: Aminipila butyrica. Proteins placed by automatic annotation (unreviewed entries).

Sub-pathway: nicotinate D-ribonucleotide from nicotinate
Step 1 of 1: nicotinate phosphoribosyltransferase (EC 6.3.4.21). Genes: Ami103574_13215 (A0A858BXN8)
  5-phospho-alpha-D-ribose 1-diphosphate + nicotinate + ATP + H2O = nicotinate beta-D-ribonucleotide + ADP + phosphate + diphosphate [RHEA:36163]

Sub-pathway: deamido-NAD(+) from nicotinate D-ribonucleotide
Step 1 of 1: nicotinate-nucleotide adenylyltransferase (EC 2.7.7.18). Genes: nadD (Ami103574_08965, A0A858BVK8)
  nicotinate beta-D-ribonucleotide + ATP + H(+) = deamido-NAD(+) + diphosphate [RHEA:22860]

Sub-pathway: NAD(+) from deamido-NAD(+) (L-Gln route)
Step 1 of 1: NAD(+) synthase (glutamine-hydrolyzing) (EC 6.3.5.1). Genes: nadE (Ami103574_02235, A0A858BQQ4)
  deamido-NAD(+) + L-glutamine + ATP + H2O = L-glutamate + AMP + diphosphate + NAD(+) + H(+) [RHEA:24384]

Pathway: NAD(+) biosynthesis (cofactor biosynthesis) in Aminipila butyrica.
